Acetoin degradation in Glutamicibacter mishrai

Class: Ketone degradation. Proteins placed by automatic annotation (unreviewed entries).

Other members. Genes: D3791_03695 (A0A6H0SMV3)
